Organism: Trifolium pratense
Source: MapMan bin assignment (PLAZA 5.0)

Tryptophan aminotransferase (3):
TPR.G37452, TPR.G38787, TPR.G17780

Flavin-dependent monooxygenase (16):
TPR.G12066, TPR.G13715, TPR.G1387, TPR.G17577, TPR.G20099, TPR.G23987, TPR.G25620, TPR.G25622, TPR.G26557, TPR.G27695, TPR.G30282, TPR.G32275, TPR.G32289, TPR.G6042, TPR.G7559, TPR.G7730

MapMan bin: Phytohormone action > auxin > biosynthesis > indole-3-pyruvic acid (IPyA) pathway
Identifier: 11.2.1.1
Parent bin: Phytohormone action > auxin > biosynthesis
Child terms with annotated genes: Phytohormone action > auxin > biosynthesis > indole-3-pyruvic acid (IPyA) pathway > tryptophan aminotransferase (3); Phytohormone action > auxin > biosynthesis > indole-3-pyruvic acid (IPyA) pathway > flavin-dependent monooxygenase (YUCCA) (16)
